Citrulline-nitric oxide cycle

Organism: Cicer arietinum
Source: Plant Reactome R-CAR-5633340; GO: nitric oxide biosynthetic process (GO:0006809)

Inferred computationally, by protein orthology, from the curated rice pathway; names of forms and residue numbers follow that pathway's proteins.

Part of: Amino acid metabolism

Steps, following the curated links (steps without a link are placed after those that make their inputs):

Step 1: L-arginine+NADPH+H++oxygen->L-citrulline+nitric oxide+NADP++H2O
L-Arg + NADPH + H+ + O2 → L-Cit + NO + NADP+ + H2O
Compartment: plastid stroma
Catalyst: Homologues of nitric-oxide synthase (LOC_Os02g01440), nitric-oxide synthase activity (EC 1.14.13.39)
Where:
  L-Arg = L-argininium(1+)
  L-Cit = L-citrulline zwitterion
  NO = nitric oxide
  Homologues of nitric-oxide synthase (LOC_Os02g01440) = any of Ca_15807, Ca_15806

Step 2: Conversion of L-citrulline to L-argininosuccinate
L-Asp + L-Cit + ATP → N-(L-Arginino)succinate + PPi + adenosine 5'-monophosphate
Compartment: plastid stroma
Catalyst: Ca_08766, argininosuccinate synthase activity (EC 6.3.4.5)
Where:
  L-Asp = L-aspartate(1-)
  N-(L-Arginino)succinate = (N(omega)-L-arginino)succinate(1-)
Follows, from another pathway: Conversion of L-Ornithine to L-citrulline (in Arginine biosynthesis)
Next: step 3

Step 3: Synthesis of Arginine from L-argininosuccinate
N-(L-Arginino)succinate → L-Arg + FUMA
Compartment: plastid stroma
Catalyst: Ca_01484, argininosuccinate lyase activity (EC 4.3.2.1)
Where:
  FUMA = fumarate(1-)
Leads on, in another pathway, to: arginase (in Citrulline biosynthesis); Conversion of arginine to ornithine (in Arginine degradation)

Members (4): Ca_01484, Ca_08766, Ca_15806, Ca_15807